Biosynthesis of siderophore group nonribosomal peptides - Streptomyces longhuiensis
KEGG pathway slon01053
Organism: Streptomyces longhuiensis (Prokaryotes > Bacteria > Actinomycetota > Streptomyces)
Derived from the reference map by orthology, which does not show that the pathway is active here.
Class: Metabolism > Metabolism of terpenoids and polyketides

## Reactions
- 2,3-Dihydroxybenzoate => Enterochelin. 6 ATP + 3 2,3-Dihydroxybenzoate + 3 L-Serine <=> Enterochelin + 6 AMP + 6 Diphosphate (R07644, EC 6.3.2.14). Catalysed by 2,3-dihydroxybenzoate---[aryl-carrier protein] ligase: LGI35_42520.
